Organism: Alishewanella jeotgali KCTC 22429. Proteins placed by automatic annotation (unreviewed entries).

Member: glucuronate isomerase (EC 5.3.1.12). Genes: uxaC (AJE_04861, H3ZC99)
  aldehydo-D-galacturonate = keto-D-tagaturonate [RHEA:27702]
  D-glucuronate = D-fructuronate [RHEA:13049]

Pathway: pentose and glucuronate interconversion (carbohydrate metabolism) in Alishewanella jeotgali KCTC 22429.
